Protein biosynthesis > organelle machinery > mitochondrial ribosome > large ribosomal subunit proteome > component mtRPL14
Avicennia marina, MapMan bin assignment (PLAZA 5.0)

Identifier: 17.7.1.1.13
Parent bin: Protein biosynthesis > organelle machinery > mitochondrial ribosome > large ribosomal subunit proteome

Genes assigned to this bin (1):
- MSTRG.16258
